Path2Models BMID000000142422: Glycerolipid metabolism
Organism: Brucella suis biovar 1 (strain 1330)
7 reactions and 8 genes.
The model assigns no subsystems; reactions are grouped by the KEGG pathway of their KEGG reaction, so a group may be only a fragment of its pathway. Arrows are two-way because the pipeline did not curate directions.

1. D-Glyceraldehyde:NAD+ oxidoreductase, EC 1.2.1.3
   H2O + D-glyceraldehyde + NAD(+) ⇌ 2 H(+) + NADH(2-) + D-glycerate  (intracellular)
   Genes: BS1330_I0210 or BS1330_II0900
   KEGG R01752

2. acyl-CoA:1-acyl-sn-glycerol-3-phosphate 2-O-acyltransferase, EC 2.3.1.51
   a 1,2-diacylglycerol-3-phosphate + CoA ⇌ 1-acyl-sn-glycerol 3-phosphate + acyl-CoA  (intracellular)
   Genes: BS1330_I1988 or BS1330_I2146
   KEGG R02241

3. acyl-CoA:sn-glycerol-3-phosphate 1-O-acyltransferase, EC 2.3.1.15
   CoA + 1-acyl-sn-glycerol 3-phosphate ⇌ acyl-CoA + sn-glycerol 3-phosphate(2-)  (intracellular)
   Genes: BS1330_I0772 or BS1330_II0596
   KEGG R00851

4. ATP:glycerol 3-phosphotransferase, EC 2.7.1.30
   H(+) + sn-glycerol 3-phosphate(2-) + ADP ⇌ ATP + alditol  (intracellular)
   Genes: BS1330_II0440
   KEGG R00847

5. sn-glycerol-3-phosphate phosphohydrolase, EC 3.1.3.21
   H2O + sn-glycerol 3-phosphate(2-) ⇌ alditol + phosphate  (intracellular)
   Genes: BS1330_II0440
   KEGG R00841

6. ATP:1,2-diacylglycerol 3-phosphotransferase, EC 2.7.1.107
   H(+) + a 1,2-diacylglycerol-3-phosphate + ADP ⇌ ATP + 1,2-diacyl-sn-glycerol  (intracellular)
   Genes: BS1330_I1010
   KEGG R02240

7. 1,2-diacyl-sn-glycerol 3-phosphate phosphohydrolase, EC 3.1.3.4, 3.1.3.81
   1,2-diacyl-sn-glycerol + phosphate ⇌ a 1,2-diacylglycerol-3-phosphate + H2O  (intracellular)
   Genes: BS1330_I1010
   KEGG R02239

Genes: BS1330_I1988, BS1330_I2146, BS1330_I0772, BS1330_II0596, BS1330_II0440, BS1330_I0210, BS1330_II0900, BS1330_I1010